Pathway: Pyruvate metabolism - Carcharhinus amblyrhynchos (grey reef shark)
KEGG pathway camb00620
Organism: Carcharhinus amblyrhynchos (grey reef shark)
Derived from the reference map by orthology, which does not show that the pathway is active here.
Only part of this genome's gene assignments is listed here.
Class: Metabolism > Carbohydrate metabolism

## Reactions
- Enzyme N6-(dihydrolipoyl)lysine <=> Enzyme N6-(lipoyl)lysine. Enzyme N6-(dihydrolipoyl)lysine + NAD+ <=> Enzyme N6-(lipoyl)lysine + NADH + H+ (R07618, EC 1.8.1.4). Catalysed by dihydrolipoyl dehydrogenase: dld (145355254).
- Oxaloacetate <=> (S)-Malate. (S)-Malate + NAD+ <=> Oxaloacetate + NADH + H+ (R00342, EC 1.1.1.37). Catalysed by malate dehydrogenase: mdh2 (145357242).
- Phosphoenolpyruvate => Pyruvate. ATP + Pyruvate <=> ADP + Phosphoenolpyruvate (R00200, EC 2.7.1.40). Catalysed by pyruvate kinase: pkma (145360764).
- Acetate <=> Acetyl adenylate. ATP + Acetate <=> Diphosphate + Acetyl adenylate (R00316, EC 6.2.1.1). Catalysed by acetyl-CoA synthetase: acss2 (145353878).
- Acetyl adenylate <=> Acetyl-CoA. Acetyl adenylate + CoA <=> AMP + Acetyl-CoA (R00236, EC 6.2.1.1). Catalysed by acetyl-CoA synthetase: acss2.
- Phosphoenolpyruvate => Pyruvate. Nucleoside triphosphate + Pyruvate <=> NDP + Phosphoenolpyruvate (R02320, EC 2.7.1.40). Catalysed by pyruvate kinase: pkma.
- (S)-Malate <=> Fumarate. (S)-Malate <=> Fumarate + H2O (R01082, EC 4.2.1.2). Catalysed by fumarate hydratase, class II: fh (145351069).
- (R)-Lactaldehyde <=> Methylglyoxal. (R)-Lactaldehyde + NAD+ <=> Methylglyoxal + NADH + H+ (R02527, EC 1.1.1.79). Catalysed by glyoxylate/hydroxypyruvate reductase: LOC145342965 (145342965).
